MapMan bin: Protein biosynthesis > mRNA quality control > Exon Junction complex (EJC) > peripheral components > component SRm160
Species: Eragrostis curvula
Database: MapMan bin assignment (PLAZA 5.0)
Identifier: 17.3.1.2.2
Parent bin: Protein biosynthesis > mRNA quality control > Exon Junction complex (EJC) > peripheral components

Genes assigned to this bin (1):
- EJB05_07199
